# Amino sugar and nucleotide sugar metabolism - Robbsia andropogonis
KEGG pathway rand00520
Organism: Robbsia andropogonis (Prokaryotes > Bacteria > Betaproteobacteria > Robbsia)
Genes are placed on KEGG's reference pathway by orthology. The organism may not use every step.
Only part of this genome's gene assignments is listed here.
Class: Metabolism > Glycan biosynthesis and metabolism

UDP-MurNAc biosynthesis, Fru-6P => UDP-MurNAc (module M00995, complete in this genome):
Step 1: D-Fructose 6-phosphate => D-Glucosamine 6-phosphate. L-Glutamine + D-Fructose 6-phosphate <=> L-Glutamate + D-Glucosamine 6-phosphate (R00768, EC 2.6.1.16). Catalysed by glutamine---fructose-6-phosphate transaminase (isomerizing): glmS (ACQUFY_01795).
Step 2: D-Glucosamine 6-phosphate <=> alpha-D-Glucosamine 1-phosphate. Reaction R02060.
Step 3: alpha-D-Glucosamine 1-phosphate => N-Acetyl-alpha-D-glucosamine 1-phosphate. Acetyl-CoA + alpha-D-Glucosamine 1-phosphate <=> CoA + N-Acetyl-alpha-D-glucosamine 1-phosphate (R05332, EC 2.3.1.157). Catalysed by bifunctional UDP-N-acetylglucosamine pyrophosphorylase / glucosamine-1-phosphate N-acetyltransferase: glmU (ACQUFY_01800).
Step 4: N-Acetyl-alpha-D-glucosamine 1-phosphate => UDP-N-acetyl-alpha-D-glucosamine. UTP + N-Acetyl-alpha-D-glucosamine 1-phosphate <=> Diphosphate + UDP-N-acetyl-alpha-D-glucosamine (R00416, EC 2.7.7.23). Catalysed by bifunctional UDP-N-acetylglucosamine pyrophosphorylase / glucosamine-1-phosphate N-acetyltransferase: glmU.
Step 5: UDP-N-acetyl-alpha-D-glucosamine => UDP-N-acetyl-3-(1-carboxyvinyl)-D-glucosamine. Phosphoenolpyruvate + UDP-N-acetyl-alpha-D-glucosamine <=> UDP-N-acetyl-3-(1-carboxyvinyl)-D-glucosamine + Orthophosphate (R00660, EC 2.5.1.7). Catalysed by UDP-N-acetylglucosamine 1-carboxyvinyltransferase: murA (ACQUFY_03100).
Step 6: UDP-N-acetyl-3-(1-carboxyvinyl)-D-glucosamine => UDP-N-acetylmuramate. Reaction R03191 or R03192.

Further reactions:
N-Acetylmuramic acid 6-phosphate => N-Acetylmuramate. N-Acetylmuramic acid 6-phosphate + H2O <=> N-Acetylmuramate + Orthophosphate (R11785, EC 3.1.3.105). Catalysed by N-acetyl-D-muramate 6-phosphate phosphatase: ACQUFY_13205.
D-Glucose 1-phosphate <=> UDP-glucose. UTP + D-Glucose 1-phosphate <=> Diphosphate + UDP-glucose (R00289, EC 2.7.7.9). Catalysed by UTP--glucose-1-phosphate uridylyltransferase: galU (ACQUFY_12240).
UDP-glucose <=> UDP-alpha-D-galactose (R00291, EC 5.1.3.2). Catalysed by UDP-glucose 4-epimerase: galE (ACQUFY_05205).
UDP-N-acetyl-alpha-D-glucosamine <=> UDP-N-acetyl-D-mannosamine (R00420, EC 5.1.3.14). Catalysed by UDP-N-acetylglucosamine 2-epimerase (non-hydrolysing): wecB (ACQUFY_05090).
N-Acetyl-D-glucosamine 6-phosphate => D-Glucosamine 6-phosphate. N-Acetyl-D-glucosamine 6-phosphate + H2O <=> D-Glucosamine 6-phosphate + Acetate (R02059, EC 3.5.1.25). Catalysed by N-acetylglucosamine-6-phosphate deacetylase: nagA (ACQUFY_07005).
Chitobiose => N-Acetyl-D-glucosamine. Chitobiose + H2O <=> 2 N-Acetyl-D-glucosamine (R00022, EC 3.2.1.52). Catalysed by beta-N-acetylhexosaminidase: nagZ (ACQUFY_12415).
alpha-D-Glucose 6-phosphate <=> beta-D-Fructose 6-phosphate (R02740, EC 5.3.1.9). Catalysed by glucose-6-phosphate isomerase: pgi (ACQUFY_10265).
alpha-D-Glucose 6-phosphate <=> D-Fructose 6-phosphate (R13199, EC 5.3.1.9). Catalysed by glucose-6-phosphate isomerase: pgi.

Modules complete in this genome:
UDP-Glc biosynthesis, Glc => UDP-Glc (M00549)
UDP-GlcNAc biosynthesis, prokaryotes, Fru-6P => UDP-GlcNAc (M00909)
UDP-MurNAc biosynthesis, Fru-6P => UDP-MurNAc (M00995)
UDP-MurNAc biosynthesis, anhMurNAc => UDP-MurNAc (M00996)
